Organism: Danio rerio

Inferred computationally, by protein orthology, from the curated human pathway; names of forms and residue numbers follow that pathway's proteins.

Steps in order:

1. RFC binding displaces Pol Alpha
Reaction: RFC Heteropentamer + RNA primer-DNA primer:origin duplex => RFC Heteropentamer:RNA primer-DNA primer:origin duplex
Compartment: nucleoplasm
Where:
  RFC Heteropentamer = complex of RFC4, RFC1, RFC3, Ghost homologue of RFC2, RFC5
  RNA primer-DNA primer:origin duplex = complex of RNA primer:origin duplex:DNA polymerase alpha:primase complex, DNA primer
  RNA primer:origin duplex:DNA polymerase alpha:primase complex = complex of origin of replication, DNA polymerase alpha:primase, RNA primer
  DNA polymerase alpha:primase = complex of PRIM1:PRIM2, POLA1, POLA2
  PRIM1:PRIM2 = complex of PRIM1, B8JIP2
  RFC Heteropentamer:RNA primer-DNA primer:origin duplex = complex of RFC Heteropentamer, RNA primer-DNA primer:origin duplex
References, PMID: 24533124, 10656792, 10329413, 12930902, 20505337, 10656791, 23133398, 8954124, 16525505, 1671046
Follows, from another pathway: The polymerase component of DNA polymerase alpha:primase synthesizes a 20-nucleotide primer at the origin
Leads to: step 2

2. Loading of PCNA - Sliding Clamp Formation
Reaction: RFC Heteropentamer:RNA primer-DNA primer:origin duplex + PCNA homotrimer + ATP => ADP + RFC Heteropentamer:RNA primer-DNA primer:origin duplex:PCNA homotrimer
Compartment: nucleoplasm
Where:
  PCNA homotrimer = complex of 3 PCNA
  RFC Heteropentamer:RNA primer-DNA primer:origin duplex:PCNA homotrimer = complex of RFC Heteropentamer:RNA primer-DNA primer:origin duplex, PCNA homotrimer
References, PMID: 9660172, 2165567
Leads to: step 3

3. RFC dissociates after sliding clamp formation
Reaction: RFC Heteropentamer:RNA primer-DNA primer:origin duplex:PCNA homotrimer => RNA primer-DNA primer:origin duplex:PCNA + RFC Heteropentamer
Compartment: nucleoplasm
Where:
  RNA primer-DNA primer:origin duplex:PCNA = complex of PCNA homotrimer, RNA primer-DNA primer:origin duplex
References, PMID: 9822671
Leads to: step 4

4. Formation of Processive Complex
Reaction: DNA Polymerase delta tetramer + RNA primer-DNA primer:origin duplex:PCNA => Processive complex
Compartment: nucleoplasm
Where:
  DNA Polymerase delta tetramer = complex of POLD1, POLD4, POLD2, Ghost homologue of POLD3
  Processive complex = complex of DNA Polymerase delta tetramer, RNA primer-DNA primer:origin duplex:PCNA
References, PMID: 7713898, 10751307, 1974050, 9191022, 7378348, 1682322, 20826785, 1671046, 8104944
Leads on, in another pathway, to: Formation of Okazaki fragments

Genes (12): B8JIP2, pcna, pola1, pola2, pold1, pold2, pold4, prim1, rfc1, rfc3, rfc4, rfc5

Pathway: Polymerase switching
Reactome R-DRE-69091

Part of: Leading Strand Synthesis; Lagging Strand Synthesis

References, PMID: 1967833, 1670772, 1671046